ammonium transport

Organism: Quercus lobata
Source: ValleyoakCyc enzyme list, placed on PMN pathways by enzyme name (computationally predicted pathway/genome database)

Reactions in order:
1. ammonium [out] => ammonium [in] (RXN-9615)
   enzyme: ammonium transporter, encoded by QL07P034417, QL07P034423, QL10P039311, QL10P039442, QL03P032393

Genes (5): QL07P034417, QL07P034423, QL10P039311, QL10P039442, QL03P032393

Identifier: PWY-5986
Pathway class: Nitrogen Compound Metabolism; Transport
Evidence in the reference record: experimental
References: PMID 17026539

Summary (from the reference record of this pathway):
Ammonium transport is necessary to transport ammonium from the soil into the root plasma. They play a role in making available ammonium for several metabolic processes, like the conversion of glycine to serine in the photorespiratory nitrogen cycle, deamination of pheylalanine, and degradation of amino acids. The protonated form of ammonium is the one that is available from the soil. It is common in the cytosol, mitochondria, vacoules and in the phloem and xylem of plants. Physiological studies have shown that there are two types of ammonium transporters, HAT and LAT i.e high and low affinity transporters in plants [PMID 1261225]. The expression of these transporters in shoots and roots indicate that they could be involved in intracellular transport within the plant in addition to transporting ammonium from the soil across the root plasma membrane [PMID 14701935]. These are transmembrane proteins belonging to ammonium transporter/methylamine permease/rhesus (AMT/MEP/Rh) protein family, present in all organisms [PMID 17026539].
